Phosphotransferase system (PTS) - Luteibacter aegosomatissinici
KEGG pathway laeo02060
Organism: Luteibacter aegosomatissinici (Prokaryotes > Bacteria > other Gammaproteobacteria > Luteibacter)
The steps and any description are KEGG's general ones. This genome's genes are matched to them by orthology.
Only part of this genome's gene assignments is listed here.
Class: Environmental Information Processing > Membrane transport

## Genes
  ptsP (L2Y97_04595): phosphoenolpyruvate-protein phosphotransferase (PTS system enzyme I) [K08483; EC 2.7.3.9]
